L-homocysteine biosynthesis in Vanrija humicola

Class: Amino-acid biosynthesis. Proteins placed by automatic annotation (unreviewed entries).

Sub-pathway: L-homocysteine from S-adenosyl-L-homocysteine
Step 1 of 1: adenosylhomocysteinase (EC 3.13.2.1). Genes: VHUM_03562 (A0A7D8Z3I8)
  S-adenosyl-L-homocysteine + H2O = L-homocysteine + adenosine [RHEA:21708]
